Cell cycle organisation > mitosis and meiosis > meiotic recombination > meiotic double strand break initiation > meiotic topoisomerase-VI complex > component a/SPO11
Lupinus albus, MapMan bin assignment (PLAZA 5.0)

Identifier: 13.3.5.2.1.1
Parent bin: Cell cycle organisation > mitosis and meiosis > meiotic recombination > meiotic double strand break initiation > meiotic topoisomerase-VI complex

Genes assigned to this bin (1):
- Lalb_Chr16g0377031
